One subsystem of EMBL GEMs Janthinobacterium agaricidamnosum NBRC 102515 DSM 9628, a genome-scale metabolic model of Janthinobacterium agaricidamnosum NBRC 102515 DSM 9628: 12 reactions and 16 genes.
The model file names no subsystems; reactions are grouped by the subsystem or pathway that their identifiers have in BiGG, VMH, KEGG or MetaCyc, so a group may be only a fragment of its pathway.

- Acetate + ATP <=> Acetyl phosphate + ADP in the cytosol. Acetate kinase (EC 2.7.2.15), encoded by WP_038488750.1 or WP_038499626.1.
- Acetyl-CoA + Phosphate <=> Acetyl phosphate + CoA in the cytosol. Phosphotransacetylase (EC 2.3.1.8), encoded by WP_081905231.1.
- Acetate + ATP + CoA => Acetyl-CoA + AMP + Diphosphate in the cytosol. Acetyl-CoA synthetase (EC 6.2.1.1), encoded by WP_038495697.1.
- Acetaldehyde + CoA + NAD+ <=> Acetyl-CoA + H+ + NADH in the cytosol. Acetaldehyde dehydrogenase (acetylating) (EC 1.2.1.10), encoded by WP_038487815.1.
- Ethanol + NAD+ <=> Acetaldehyde + H+ + NADH in the cytosol. Alcohol dehydrogenase (ethanol) (EC 1.1.1.71), encoded by WP_038496251.1 or WP_038496353.1.
- Acetol + H+ + NADPH => (S)-Propane-1,2-diol + NADP+ in the cytosol. Aldose reductase (acetol), no gene assigned.
- FAD + L-Malate => FADH2 + Oxaloacetate in the cytosol. (S)-Malate:(acceptor) oxidoreductase (EC 1.1.5.4), encoded by WP_051780230.1.
- H+ + Oxaloacetate => CO2 + Pyruvate in the cytosol. Oxaloacetate decarboxylase (EC 4.1.1.3), encoded by WP_038489912.1.
- D-Lactate + NAD+ <=> H+ + NADH + Pyruvate in the cytosol. D-lactate dehydrogenase (EC 1.1.1.28), encoded by WP_038497498.1.
- CoA + H+ + Pyruvate + Flavodoxin (oxidized) - obsolete => Acetyl-CoA + CO2 + Flavodoxin (reduced) - obsolete in the cytosol. Pyruvate flavodoxin oxidoreductase (EC 1.2.7.-, 1.2.7.1), encoded by (WP_038490317.1 and WP_038495855.1) or (WP_038490317.1 and WP_038499542.1).
- Reduced glutathione + D-Lactaldehyde + NAD+ <=> H+ + (R)-S-Lactoylglutathione + NADH in the cytosol. D-Lactaldehyde NAD+ oxidoreductase (glutathione-formylating), encoded by WP_038496251.1 or WP_038497120.1.
- ATP [cytosol] + H2O [cytosol] + Sodium [cytosol] => ADP [cytosol] + H+ [cytosol] + Phosphate [cytosol] + Sodium [extracellular space]. Sodium transport out via ABC system (EC 3.6.3.15, 3.6.3.7), encoded by WP_038496329.1 and WP_038496332.1.

Subsystem: Pyruvate metabolism